A KEGG organism pathway
Organism: Methylobacterium mesophilicum (Prokaryotes > Bacteria > Alphaproteobacteria > Methylobacterium)
Genes are placed on KEGG's reference pathway by orthology. The organism may not use every step.

Reaction sequence 1 (genes listed for only part of it)
1. L-Glutamate => 4-Aminobutanoate. Reaction R00261. No gene is listed for this step.
2. 4-Aminobutanoate <=> Succinate semialdehyde. 4-Aminobutanoate + Pyruvate <=> Succinate semialdehyde + L-Alanine (R10178, EC 2.6.1.96). Catalysed by 4-aminobutyrate---pyruvate transaminase: MMSR116_22040.
3. Succinate semialdehyde => Succinate. Succinate semialdehyde + NAD+ + H2O <=> Succinate + NADH + H+ (R00713, EC 1.2.1.16). Catalysed by succinate-semialdehyde dehydrogenase / glutarate-semialdehyde dehydrogenase: MMSR116_03140, MMSR116_08820, MMSR116_26990. Alternatively: Succinate semialdehyde + NADP+ + H2O <=> Succinate + NADPH + H+ (R00714, EC 1.2.1.16, 1.2.1.79). Catalysed by succinate-semialdehyde dehydrogenase / glutarate-semialdehyde dehydrogenase: MMSR116_03140, MMSR116_08820, MMSR116_26990.

Reaction sequence 2 (genes listed for only part of it)
1. Acetyl-CoA <=> Acetoacetyl-CoA. 2 Acetyl-CoA <=> CoA + Acetoacetyl-CoA (R00238, EC 2.3.1.9). Catalysed by acetyl-CoA C-acetyltransferase: MMSR116_07635, MMSR116_10715, MMSR116_19380, MMSR116_28875.
2. Acetoacetyl-CoA + Acetyl-CoA => (S)-3-Hydroxy-3-methylglutaryl-CoA. Reaction R01978. No gene is listed for this step.
3. (S)-3-Hydroxy-3-methylglutaryl-CoA => Acetoacetate + Acetyl-CoA. (S)-3-Hydroxy-3-methylglutaryl-CoA <=> Acetyl-CoA + Acetoacetate (R01360, EC 4.1.3.4). Catalysed by hydroxymethylglutaryl-CoA lyase: MMSR116_10365.
4. Acetoacetate <=> (R)-3-Hydroxybutanoate. (R)-3-Hydroxybutanoate + NAD+ <=> Acetoacetate + NADH + H+ (R01361, EC 1.1.1.30). Catalysed by 3-hydroxybutyrate dehydrogenase: MMSR116_31375.
5. From the product of step 3: Acetoacetate => Acetone. Reaction R01366. No gene is listed for this step.

Further reactions
- Acetoacetate <=> Acetoacetyl-CoA. Succinyl-CoA + Acetoacetate <=> Succinate + Acetoacetyl-CoA (R00410, EC 2.8.3.5). Catalysed by 3-oxoacid CoA-transferase subunit A: MMSR116_03775; 3-oxoacid CoA-transferase subunit B: MMSR116_03780.
- Acetoacetyl-CoA <=> Acetoacetate. Acetoacetyl-CoA + Acetate <=> Acetoacetate + Acetyl-CoA (R01359, EC 2.8.3.8). Catalysed by acetate CoA/acetoacetate CoA-transferase alpha subunit: MMSR116_17015; acetate CoA/acetoacetate CoA-transferase beta subunit: MMSR116_17010.
- Succinate <=> Fumarate. Quinone + Succinate <=> Hydroquinone + Fumarate (R02164, EC 1.3.5.1). Catalysed by succinate dehydrogenase flavoprotein subunit: MMSR116_16320; succinate dehydrogenase iron-sulfur subunit: MMSR116_16325; succinate dehydrogenase cytochrome b subunit: sdhC (MMSR116_16310); succinate dehydrogenase membrane anchor subunit: sdhD (MMSR116_16315); succinate dehydrogenase flavoprotein subunit: MMSR116_04800; succinate dehydrogenase iron-sulfur subunit: MMSR116_04825; succinate dehydrogenase subunit C: MMSR116_04820; succinate dehydrogenase subunit D: MMSR116_04815.
- (R)-Malate <=> Pyruvate. (R)-Malate + NAD+ <=> Pyruvate + CO2 + NADH + H+ (R00215, EC 1.1.1.83). Catalysed by tartrate dehydrogenase/decarboxylase / D-malate dehydrogenase: MMSR116_19215, MMSR116_19785.
- Pyruvate => (S)-2-Acetolactate. (S)-2-Acetolactate + CO2 <=> 2 Pyruvate (R00226, EC 2.2.1.6). Catalysed by acetolactate synthase I/II/III large subunit: MMSR116_23610, MMSR116_26790, MMSR116_26965, MMSR116_29950; acetolactate synthase I/III small subunit: ilvN (MMSR116_29955).
- Diacetyl => (S)-Acetoin. Diacetyl + NADH + H+ <=> (S)-Acetoin + NAD+ (R09078, EC 1.1.1.304). Catalysed by meso-butanediol dehydrogenase / (S,S)-butanediol dehydrogenase / diacetyl reductase: MMSR116_00640.
- (S)-Acetoin <=> (S,S)-Butane-2,3-diol. (S,S)-Butane-2,3-diol + NAD+ <=> (S)-Acetoin + NADH + H+ (R03707, EC 1.1.1.76). Catalysed by meso-butanediol dehydrogenase / (S,S)-butanediol dehydrogenase / diacetyl reductase: MMSR116_00640.
- Butanoyl-CoA <=> Butanoic acid. Butanoyl-CoA + Acetate <=> Butanoic acid + Acetyl-CoA (R01179, EC 2.8.3.8). Catalysed by acetate CoA/acetoacetate CoA-transferase alpha subunit: MMSR116_17015; acetate CoA/acetoacetate CoA-transferase beta subunit: MMSR116_17010.
- Crotonoyl-CoA <=> (S)-3-Hydroxybutanoyl-CoA. (S)-3-Hydroxybutanoyl-CoA <=> Crotonoyl-CoA + H2O (R03026, EC 4.2.1.150, 4.2.1.17). Catalysed by enoyl-CoA hydratase: MMSR116_25910; short-chain-enoyl-CoA hydratase: MMSR116_00160; 3-hydroxyacyl-CoA dehydrogenase / enoyl-CoA hydratase / 3-hydroxybutyryl-CoA epimerase: MMSR116_10700.
- (S)-3-Hydroxybutanoyl-CoA <=> Acetoacetyl-CoA. (S)-3-Hydroxybutanoyl-CoA + NAD+ <=> Acetoacetyl-CoA + NADH + H+ (R01975, EC 1.1.1.35). Catalysed by 3-hydroxyacyl-CoA dehydrogenase / enoyl-CoA hydratase / 3-hydroxybutyryl-CoA epimerase: MMSR116_10700; 3-hydroxyacyl-CoA dehydrogenase: MMSR116_18985, MMSR116_25015.
- (S)-3-Hydroxybutanoyl-CoA <=> Acetoacetyl-CoA. (S)-3-Hydroxybutanoyl-CoA + NADP+ <=> Acetoacetyl-CoA + NADPH + H+ (R01976, EC 1.1.1.157). Catalysed by 3-hydroxybutyryl-CoA dehydrogenase: MMSR116_07770, MMSR116_22435.
- (S)-3-Hydroxybutanoyl-CoA <=> (R)-3-Hydroxybutanoyl-CoA (R03276, EC 5.1.2.3). Catalysed by 3-hydroxyacyl-CoA dehydrogenase / enoyl-CoA hydratase / 3-hydroxybutyryl-CoA epimerase: MMSR116_10700.
- (R)-3-Hydroxybutanoyl-CoA <=> Acetoacetyl-CoA. (R)-3-Hydroxybutanoyl-CoA + NADP+ <=> Acetoacetyl-CoA + NADPH + H+ (R01977, EC 1.1.1.36). Catalysed by acetoacetyl-CoA reductase: phbB (MMSR116_28880).
- (R)-3-Hydroxybutanoyl-CoA <=> Crotonoyl-CoA. (R)-3-Hydroxybutanoyl-CoA <=> Crotonoyl-CoA + H2O (R03027, EC 4.2.1.55). Catalysed by 3-hydroxybutyryl-CoA dehydratase: MMSR116_03590.
- (R)-3-Hydroxybutanoyl-CoA <=> Poly-beta-hydroxybutyrate. n (R)-3-Hydroxybutanoyl-CoA <=> Poly-beta-hydroxybutyrate + n CoA (R04254, EC 2.3.1.304). Catalysed by poly[(R)-3-hydroxyalkanoate] polymerase subunit PhaC: phaC (MMSR116_03435), phaC (MMSR116_26980); poly[(R)-3-hydroxyalkanoate] polymerase subunit PhaE: MMSR116_26975.
- Poly-beta-hydroxybutyrate <=> (R)-3-((R)-3-Hydroxybutanoyloxy)butanoate. Poly-beta-hydroxybutyrate + H2O <=> Poly[(R)-3-hydroxybutanoate]x + (R)-3-((R)-3-Hydroxybutanoyloxy)butanoate (R05118, EC 3.1.1.75). Catalysed by poly(3-hydroxybutyrate) depolymerase: MMSR116_04880, phaZ (MMSR116_07735), MMSR116_19770.
- Maleic acid <=> Fumarate (R01087, EC 5.2.1.1). Catalysed by maleate isomerase: MMSR116_06265.
- meso-2,3-Butanediol <=> (R)-Acetoin. meso-2,3-Butanediol + NAD+ <=> (R)-Acetoin + NADH + H+ (R10505, EC 1.1.1.-). Catalysed by meso-butanediol dehydrogenase / (S,S)-butanediol dehydrogenase / diacetyl reductase: MMSR116_00640.

Compounds on the reference map, across all species
Pyruvate; Acetyl-CoA; L-Glutamate; 2-Oxoglutarate; Succinate; Succinyl-CoA; Fumarate; Methanol; Butanoyl-CoA; Acetoacetate; Acetone; Succinate semialdehyde; Butanoic acid; Acetoacetyl-CoA; 4-Aminobutanoate; (S)-3-Hydroxy-3-methylglutaryl-CoA; (R)-Malate; Diacetyl; (R)-Acetoin; Crotonoyl-CoA; 4-Hydroxybutanoic acid; (R)-3-Hydroxybutanoate; (S)-3-Hydroxybutanoyl-CoA; Maleic acid; Butanal; (S)-Acetoin; Propan-2-ol; Vinylacetyl-CoA; Glutaconyl-1-CoA; Butanoylphosphate; 2-Hydroxyglutarate; (R,R)-Butane-2,3-diol; (S,S)-Butane-2,3-diol; 2-Hydroxyglutaryl-CoA; (R)-3-Hydroxybutanoyl-CoA; (R)-3-((R)-3-Hydroxybutanoyloxy)butanoate; (S)-2-Acetolactate; 1-Butanol; Poly-beta-hydroxybutyrate; 3-Butynoate; 3-Butyn-1-al; 3-Butyn-1-ol; 4-Hydroxybutyryl-CoA; Methyl acetate; meso-2,3-Butanediol; Propane; Butane

This pathway is Butanoate metabolism - Methylobacterium mesophilicum.
KEGG pathway mmes00650
Class: Metabolism > Carbohydrate metabolism

Related pathways
- Glycolysis / Gluconeogenesis; Citrate cycle (TCA cycle); Alanine, aspartate and glutamate metabolism; Arginine and proline metabolism; Pyruvate metabolism; Vitamin B6 metabolism
